Organism: Sequoiadendron giganteum
Source: MapMan bin assignment (PLAZA 5.0)

Regulatory protein (3):
SEGI_29319 SEGI_22855 SEGI_16202

Regulatory protein (4):
SEGI_04088 SEGI_30228 SEGI_31974 SEGI_36514

Regulatory protein (2):
SEGI_41320, SEGI_17166

MapMan bin: Cell wall organisation > cellulose > cellulose-hemicellulose network assembly
Identifier: 21.1.2
Parent bin: Cell wall organisation > cellulose
Child terms with annotated genes: Cell wall organisation > cellulose > cellulose-hemicellulose network assembly > regulatory protein (CTL) (3); Cell wall organisation > cellulose > cellulose-hemicellulose network assembly > regulatory protein (COB) (4); Cell wall organisation > cellulose > cellulose-hemicellulose network assembly > regulatory protein (KOBITO) (2)
